A KEGG organism pathway
Organism: Pseudomonas fuscovaginae (Prokaryotes > Bacteria > other Gammaproteobacteria > Pseudomonas)
The steps and any description are KEGG's general ones. This genome's genes are matched to them by orthology.
Only part of this genome's gene assignments is listed here.

Reactions
(2E)-5-Methylhexa-2,4-dienoyl-CoA => 3-Hydroxy-5-methylhex-4-enoyl-CoA. (2E)-5-Methylhexa-2,4-dienoyl-CoA + H2O <=> 3-Hydroxy-5-methylhex-4-enoyl-CoA (R08093, EC 4.2.1.17). Catalysed by 3-hydroxyacyl-CoA dehydrogenase / enoyl-CoA hydratase / 3-hydroxybutyryl-CoA epimerase / enoyl-CoA isomerase: fadB (NLK61_22840).
3-Hydroxy-5-methylhex-4-enoyl-CoA => 5-Methyl-3-oxo-4-hexenoyl-CoA. 3-Hydroxy-5-methylhex-4-enoyl-CoA + NAD+ <=> 5-Methyl-3-oxo-4-hexenoyl-CoA + NADH + H+ (R08094, EC 1.1.1.35). Catalysed by 3-hydroxyacyl-CoA dehydrogenase / enoyl-CoA hydratase / 3-hydroxybutyryl-CoA epimerase / enoyl-CoA isomerase: fadB.
cis-2-Methyl-5-isopropylhexa-2,5-dienoyl-CoA => 3-Hydroxy-2,6-dimethyl-5-methylene-heptanoyl-CoA. cis-2-Methyl-5-isopropylhexa-2,5-dienoyl-CoA + H2O <=> 3-Hydroxy-2,6-dimethyl-5-methylene-heptanoyl-CoA (R06411, EC 4.2.1.17). Catalysed by 3-hydroxyacyl-CoA dehydrogenase / enoyl-CoA hydratase / 3-hydroxybutyryl-CoA epimerase / enoyl-CoA isomerase: fadB.
trans-2-Methyl-5-isopropylhexa-2,5-dienoyl-CoA => 3-Hydroxy-2,6-dimethyl-5-methylene-heptanoyl-CoA. trans-2-Methyl-5-isopropylhexa-2,5-dienoyl-CoA + H2O <=> 3-Hydroxy-2,6-dimethyl-5-methylene-heptanoyl-CoA (R06412, EC 4.2.1.17). Catalysed by 3-hydroxyacyl-CoA dehydrogenase / enoyl-CoA hydratase / 3-hydroxybutyryl-CoA epimerase / enoyl-CoA isomerase: fadB.

Name of this pathway: Pinene, camphor and geraniol degradation - Pseudomonas fuscovaginae
KEGG pathway pfuv00907
Class: Metabolism > Metabolism of terpenoids and polyketides
